A KEGG organism pathway
Organism: Oncorhynchus tshawytscha (Chinook salmon) (Eukaryotes > Animals > Fishes > other Teleostei)
Projected from a reference pathway through KEGG orthologs, so not all of it need apply to this organism.

Reactions:
* 2-Oxo-3-hydroxy-4-phosphobutanoate <=> O-Phospho-4-hydroxy-L-threonine. O-Phospho-4-hydroxy-L-threonine + 2-Oxoglutarate <=> 2-Oxo-3-hydroxy-4-phosphobutanoate + L-Glutamate (R05085, EC 2.6.1.52). Catalysed by phosphoserine aminotransferase: psat1 (112262492).
* Pyridoxine phosphate => Pyridoxal phosphate. Pyridoxine phosphate + Oxygen <=> Hydrogen peroxide + Pyridoxal phosphate (R00278, EC 1.4.3.5). Catalysed by pyridoxamine 5'-phosphate oxidase: 112223585, 112224150.
* Pyridoxal => Pyridoxal phosphate. ATP + Pyridoxal <=> ADP + Pyridoxal phosphate (R00174, EC 2.7.1.35). Catalysed by pyridoxine kinase: 112234364, pdxka (112237264), 112253928, pdxkb (112253992).
* Pyridoxal phosphate => Pyridoxal. Pyridoxal phosphate + H2O <=> Pyridoxal + Orthophosphate (R00173, EC 3.1.3.74). Catalysed by pyridoxal phosphatase: pdxp (112219704), 112262792; pyridoxal phosphate phosphatase PHOSPHO2: phospho2 (112242041).
* Pyridoxal => 4-Pyridoxate. Pyridoxal + Oxygen + H2O <=> 4-Pyridoxate + Hydrogen peroxide (R01709, EC 1.2.3.1). Catalysed by aldehyde oxidase: aox6 (112253972), aox5 (112266560).
* Pyridoxine <=> Pyridoxal. Pyridoxine + Oxygen <=> Pyridoxal + Hydrogen peroxide (R01711, EC 1.4.3.5). Catalysed by pyridoxamine 5'-phosphate oxidase: 112223585, 112224150.
* Pyridoxine => Pyridoxine phosphate. ATP + Pyridoxine <=> ADP + Pyridoxine phosphate (R01909, EC 2.7.1.35). Catalysed by pyridoxine kinase: 112234364, pdxka, 112253928, pdxkb.
* Pyridoxine phosphate => Pyridoxine. Pyridoxine + Orthophosphate <=> Pyridoxine phosphate + H2O (R01911, EC 3.1.3.74). Catalysed by pyridoxal phosphatase: pdxp, 112262792; pyridoxal phosphate phosphatase PHOSPHO2: phospho2.
* Pyridoxamine phosphate => Pyridoxal phosphate. Pyridoxamine phosphate + H2O + Oxygen <=> Pyridoxal phosphate + Ammonia + Hydrogen peroxide (R00277, EC 1.4.3.5). Catalysed by pyridoxamine 5'-phosphate oxidase: 112223585, 112224150.
* Pyridoxamine <=> Pyridoxal. Pyridoxamine + H2O + Oxygen <=> Pyridoxal + Ammonia + Hydrogen peroxide (R01710, EC 1.4.3.5). Catalysed by pyridoxamine 5'-phosphate oxidase: 112223585, 112224150.
* Pyridoxamine => Pyridoxamine phosphate. ATP + Pyridoxamine <=> ADP + Pyridoxamine phosphate (R02493, EC 2.7.1.35). Catalysed by pyridoxine kinase: 112234364, pdxka, 112253928, pdxkb.
* Pyridoxamine phosphate => Pyridoxamine. Pyridoxamine + Orthophosphate <=> Pyridoxamine phosphate + H2O (R02494, EC 3.1.3.74). Catalysed by pyridoxal phosphatase: pdxp, 112262792; pyridoxal phosphate phosphatase PHOSPHO2: phospho2.

Compounds on the reference map, across all species:
Pyridoxal phosphate; L-Glutamine; D-Ribose 5-phosphate; D-Glyceraldehyde 3-phosphate; Succinate semialdehyde; Pyridoxal; Glycolaldehyde; D-Erythrose 4-phosphate; Pyridoxine; Pyridoxamine; Pyridoxine phosphate; Pyridoxamine phosphate; 4-Pyridoxate; 4-Pyridoxolactone; 2-(Acetamidomethylene)succinate; 3-Hydroxy-2-methylpyridine-5-carboxylate; 4-Phospho-D-erythronate; 2-(Hydroxymethyl)-4-oxobutanoate; 3-Hydroxy-2-methylpyridine-4,5-dicarboxylate; 2-(Hydroxymethyl)-3-(acetamidomethylene)succinate; 3-Hydroxy-4-hydroxymethyl-2-methylpyridine-5-carboxylate; 2-Methyl-3-hydroxy-5-formylpyridine-4-carboxylate; Isopyridoxal; 5-Pyridoxolactone; 2-Oxo-3-hydroxy-4-phosphobutanoate; O-Phospho-4-hydroxy-L-threonine; 4-Hydroxy-L-threonine; 2-Amino-3-oxo-4-phosphonooxybutyrate; 3-Amino-2-oxopropyl phosphate

This pathway is Vitamin B6 metabolism - Oncorhynchus tshawytscha (Chinook salmon).
KEGG pathway otw00750
Class: Metabolism > Metabolism of cofactors and vitamins

Related pathways:
* Glycolysis / Gluconeogenesis; Pentose phosphate pathway; Glyoxylate and dicarboxylate metabolism; Butanoate metabolism; Thiamine metabolism
